A KEGG organism pathway
Organism: Pseudoglutamicibacter albus (Prokaryotes > Bacteria > Actinomycetota > Pseudoglutamicibacter)
Genes are placed on KEGG's reference pathway by orthology. The organism may not use every step.
Only part of this genome's gene assignments is listed here.

Reactions:
* Decaprenol phosphate + UDP-N-acetyl-D-glucosamine => GlcNAc-pyrophosphoryldecaprenol. UDP-N-acetyl-D-glucosamine + Decaprenol phosphate <=> UMP + GlcNAc-pyrophosphoryldecaprenol (R12075, EC 2.7.8.35). Catalysed by UDP-GlcNAc:undecaprenyl-phosphate/decaprenyl-phosphate GlcNAc-1-phosphate transferase: CJ193_009145.

The pathway described above: Arabinogalactan biosynthesis - Mycobacterium - Pseudoglutamicibacter albus
KEGG pathway palu00572
Class: Metabolism > Glycan biosynthesis and metabolism
